IMP biosynthesis via salvage pathway in Nasonia vitripennis

Class: Purine metabolism. Proteins placed by automatic annotation (unreviewed entries).

Sub-pathway: IMP from AMP
Step 1 of 1: AMP deaminase (EC 3.5.4.6). Genes: LOC100123558 (A0A7M7IQ88)
  AMP + H2O + H(+) = IMP + NH4(+) [RHEA:14777]

Not placed at a step:
Other members. Genes: LOC100123558 (A0A7M7QYG2)
